Organism: Chlorobaculum parvum NCIB 8327. Proteins placed by automatic annotation (unreviewed entries).

Sub-pathway: GMP from XMP (L-Gln route)
Step 1 of 1: GMP synthase (glutamine-hydrolyzing) (EC 6.3.5.2). Genes: guaA (Cpar_1868, B3QQQ7)
  XMP + L-glutamine + ATP + H2O = GMP + L-glutamate + AMP + diphosphate + 2 H(+) [RHEA:11680]

Pathway: GMP biosynthesis (purine metabolism) in Chlorobaculum parvum NCIB 8327.
